L-serine biosynthesis in Pseudoxanthomonas suwonensis

Class: Amino-acid biosynthesis. Proteins placed by automatic annotation (unreviewed entries).

Sub-pathway: L-serine from 3-phospho-D-glycerate
Step 1 of 3: phosphoglycerate dehydrogenase (EC 1.1.1.95); 2-oxoglutarate reductase (EC 1.1.1.399). Genes: WQ53_14340 (A0A0E3Z308)
  (2R)-3-phosphoglycerate + NAD(+) = 3-phosphooxypyruvate + NADH + H(+) [RHEA:12641]
  (R)-2-hydroxyglutarate + NAD(+) = 2-oxoglutarate + NADH + H(+) [RHEA:49612]
Step 2 of 3: phosphoserine transaminase (EC 2.6.1.52). Genes: serC (WQ53_14820, A0A0E3UPH4)
  O-phospho-L-serine + 2-oxoglutarate = 3-phosphooxypyruvate + L-glutamate [RHEA:14329]
  4-(phosphooxy)-L-threonine + 2-oxoglutarate = (R)-3-hydroxy-2-oxo-4-phosphooxybutanoate + L-glutamate [RHEA:16573]
